Organism: Neorickettsia sennetsu Miyayama, genome GCF_000013165.1 (Alphaproteobacteria); 4 of 8 orthologous groups of one pathway present.

- Rpe, Ribulose-5-phosphate 3-epimerase (COG0036; EC 5.1.3.1): NSE_RS01395 (WP_041917489.1, 217 aa)
  D-ribulose 5-phosphate = D-xylulose 5-phosphate
- RpiB, Ribose 5-phosphate isomerase B (COG0698; EC 5.3.1.6): NSE_RS00860 (WP_041917478.1, 150 aa)
  aldehydo-D-ribose 5-phosphate = D-ribulose 5-phosphate
- TktA, Transketolase (COG0021; EC 2.2.1.1): NSE_RS02860 (WP_011452086.1, 752 aa)
  D-sedoheptulose 7-phosphate + D-glyceraldehyde 3-phosphate = aldehydo-D-ribose 5-phosphate + D-xylulose 5-phosphate
- TalB, Transaldolase (COG0176; EC 2.2.1.2): NSE_RS03100 (WP_011452142.1, 214 aa)
  D-sedoheptulose 7-phosphate + D-glyceraldehyde 3-phosphate = D-erythrose 4-phosphate + beta-D-fructose 6-phosphate
Not found in this genome: Zwf (COG0364), Pgl (COG0363), Gnd (COG0362), RpiA (COG0120)

Pathway or system: Pentose phosphate pathway.
